Lipid metabolism > phytosterol biosynthesis > phytosterol esterification > phospholipid:sterol acyltransferase
Eragrostis curvula, MapMan bin assignment (PLAZA 5.0)

Identifier: 5.5.4.1
Parent bin: Lipid metabolism > phytosterol biosynthesis > phytosterol esterification

Genes assigned to this bin (1):
- EJB05_19226
